# Hippo signaling pathway - fly - Perca fluviatilis (European perch)
KEGG pathway pflt04391
Organism: Perca fluviatilis (European perch) (Eukaryotes > Animals > Fishes > other Teleostei)
Projected from a reference pathway through KEGG orthologs, so not all of it need apply to this organism.
Only part of this genome's gene assignments is listed here.
Class: Environmental Information Processing > Signal transduction

[Interactions and regulation (reference wiring, genes placed by orthology)]
- llgl2/llgl1 inhibits prkci.
- prkci indirectly activates rassf4a.
- actb2/120560850 [ACTB_G1] indirectly inhibits lats1/lats2.
- mapk10 group (mapk10, mapk8a, mapk8b, mapk9) indirectly inhibits lats1/lats2.
- nf2b/nf2a activates sav1.
- ajuba/120555741 [AJUBA] inhibits sav1 and lats1/lats2.
- tshz3b group (tshz3b, tshz3a, tshz1, 120559255 [TSHZ], 120562167 [TSHZ]) induces expression of myca.

[Genes]
- wnt1 (120559380): wingless-type MMTV integration site family, member 1 [K03209]
- ppp2r1bb (120547089): serine/threonine-protein phosphatase 2A regulatory subunit A [K03456]
- 120567663: partitioning defective protein 3 [K04237]
- 120545852: serine/threonine-protein phosphatase 2A regulatory subunit B [K04354]
- ppp2r2d (120547776): serine/threonine-protein phosphatase 2A regulatory subunit B [K04354]
- ppp2r2ca (120558992): serine/threonine-protein phosphatase 2A regulatory subunit B [K04354]
- ppp2r2aa (120561028): serine/threonine-protein phosphatase 2A regulatory subunit B [K04354]
- 120566885: serine/threonine-protein phosphatase 2A regulatory subunit B [K04354]
- ppp2r2ba (120567067): serine/threonine-protein phosphatase 2A regulatory subunit B [K04354]
- myca (120552685): Myc proto-oncogene protein [K04377]
- ppp2cab (120544450): serine/threonine-protein phosphatase 2A catalytic subunit [K04382; EC 3.1.3.16]
- 120560841: serine/threonine-protein phosphatase 2A catalytic subunit [K04382; EC 3.1.3.16]
- 120567416: serine/threonine-protein phosphatase 2A catalytic subunit [K04382; EC 3.1.3.16]
- mapk10 (120545053): mitogen-activated protein kinase 8/9/10 (c-Jun N-terminal kinase) [K04440; EC 2.7.11.24]
- mapk8a (120548532): mitogen-activated protein kinase 8/9/10 (c-Jun N-terminal kinase) [K04440; EC 2.7.11.24]
- mapk8b (120550795): mitogen-activated protein kinase 8/9/10 (c-Jun N-terminal kinase) [K04440; EC 2.7.11.24]
- mapk9 (120566669): mitogen-activated protein kinase 8/9/10 (c-Jun N-terminal kinase) [K04440; EC 2.7.11.24]
- smad1 (120546164): mothers against decapentaplegic homolog 1 [K04676]
- 120560850: actin beta/gamma 1 [K05692]
- actb2 (120574347): actin beta/gamma 1 [K05692]
- prkci (120568821): atypical protein kinase C iota type [K06069; EC 2.7.11.13]
- pals1b (120546533): MAGUK p55 subfamily member 5 [K06091]
- pals1a (120549528): MAGUK p55 subfamily member 5 [K06091]
- pard6b (120558539): partitioning defective protein 6 [K06093]
- pard6gb (120571884): partitioning defective protein 6 [K06093]
- llgl2 (120551455): lethal(2) giant larvae protein [K06094]
- llgl1 (120574033): lethal(2) giant larvae protein [K06094]
- ccne2 (120561698): G1/S-specific cyclin-E1 [K06626]
- 120543748: 14-3-3 protein epsilon [K06630]
- ywhae1 (120574179): 14-3-3 protein epsilon [K06630]
- lats1 (120546936): serine/threonine-protein kinase LATS1/2 [K08791; EC 2.7.11.1]
- lats2 (120569889): serine/threonine-protein kinase LATS1/2 [K08791; EC 2.7.11.1]
- tshz3b (120556169): teashirt [K09236]
- 120559255: teashirt [K09236]
- 120562167: teashirt [K09236]
- tshz3a (120564566): teashirt [K09236]
- tshz1 (120571853): teashirt [K09236]
- rassf4a (120547539): Ras association domain-containing protein 2/4 [K09851]
- tp63 (120565793): tumor protein p63 [K10149]
- 120546764: disks large protein 1 [K12076]
- scrib (120552394): protein scribble [K16175]
- 120566761: protocadherin Fat 4 [K16669]
- 120549679: palmitoyltransferase ZDHHC14/18 [K16675; EC 2.3.1.225]
- zdhhc18a (120562060): palmitoyltransferase ZDHHC14/18 [K16675; EC 2.3.1.225]
- 120565727: lipoma-prefererred partner [K16676]
- 120555741: LIM domain-containing protein [K16682]
- ajuba (120573149): LIM domain-containing protein [K16682]
- nf2b (120543645): merlin [K16684]
- nf2a (120560816): merlin [K16684]
- sav1 (120548771): scaffold protein salvador [K16686]
- dlg5a (120547977): discs large protein 5 [K24050]
- 120550820: discs large protein 5 [K24050]
